A pathway in Gallus gallus.

Steps of the pathway (the order is not curated; it follows the arrows of the diagram):
1. SHH stimulates GLI3

Also drawn, without a connecting line: CTNNB1; ETV4; PAX2; LHX1; PDGFB; PDGFRB; EYA1; CXCR4; CXCL12; SIX1; NOTCH2; ITGA8; ITGB1; NPHS1; FGFR2; NCK1; HOXA11; HOXD11; CD36; FOXC1; CD2AP; FOXD1; SLIT2; ROBO2; KIRREL1; WT1; TCF21; WNT4; NPHS2; MAFB; FOXC2; ILK; EMX2; LAMB2; HNF1B; LMX1B; FGF8; MAGI2; ITGA3; VEGFA; KDR

Gene products (45): MAGI2, ILK, ETV4, SHH, GLI3, MAFB, LHX1, CTNNB1, HNF1B, EYA1, ITGB1, ITGA3, LMX1B, GDNF, CXCR4, SIX1, FOXD1, PDGFB, HOXA11, CXCL12, VEGFA, KIRREL1, LAMB2, KDR, WT1, FOXC2, NCK1, ITGA8, NPHS2, NPHS1, FGF8, RET, CD2AP, WNT4, ROBO2, FOXC1, NOTCH2, TCF21, PDGFRB, PAX2, CD36, SLIT2, EMX2, FGFR2, HOXD11

This is the pathway: Genes controlling nephrogenesis
Gallus gallus pathway, WikiPathways WP4823
This pathway was inferred from Homo sapiens pathway WP4823.gpml (WP4823_r141762) with a 90.0% conversion rate.
Classified as: CAKUT; signaling pathway

Kidneys develop from intermediate mesoderm under the timed or sequential control of a growing number of genes. These genes have been identified at various stages of glomerulotubular development in the mammalian kidney. The genes listed have been tested in various genetically modified mice, and their location corresponds to the classical stages of kidney development postulated by Saxen in 1987.

Diagram labels: regulation; Ureteric bud induction; Pretubular aggregation; S-shape; Comma-shape; Capillary loop; Mature glomerulus; Nephrogenesis
Notes on components:
- LHX1: formerly known as LIM-1, LIM1, LIM homeobox 1
Literature for components:
- HNF1B: PMID 20378641
- EYA1: PMID 9361030
References:
- Jameson J et al. (2018) Cellular and Molecular Biology of the Kidney. In: Jameson J, Fauci AS, Kasper DL, Hauser SL, Longo DL, Loscalzo J. eds. Harrison's Principles of Internal Medicine, 20e. McGraw-Hill https://accessmedicine.mhmedical.com/content.aspx?bookid=2129§ionid=181950772. ISBN 978-1259644030
- Abdelhak S et al. (1997) Clustering of mutations responsible for branchio-oto-renal (BOR) syndrome in the eyes absent homologous region (eyaHR) of EYA1. Hum Mol Genet. PMID 9361030
- Heidet L et al. (2010) Spectrum of HNF1B mutations in a large cohort of patients who harbor renal diseases. Clin J Am Soc Nephrol. PMID 20378641